Peptide metabolism in Pyramidobacter piscolens W5455
Subsystem of AGORA2 Pyramidobacter piscolens W5455, a genome-scale metabolic model of Pyramidobacter piscolens W5455, version 2.01. It holds 18 reactions and 4 genes.
Reactions are grouped by the subsystem they have in other AGORA2 strains.

1. Hydrolysis of L-alanyl-L-aspartate, EC 3.4.11.23
   L-alanyl-L-aspartate + H2O <-> L-alanine + L-aspartate  (cytoplasm)
   Genes: g.1034.peg.657 or g.1034.peg.2063 or g.1034.peg.154 or g.1034.peg.710
   MetaNetX MNXR63966

2. Hydrolysis of L-alanyl-L-glutamine, EC 3.4.11.23
   L-alanyl-L-glutamine + H2O <-> L-alanine + L-glutamine  (cytoplasm)
   Genes: g.1034.peg.657 or g.1034.peg.2063 or g.1034.peg.154 or g.1034.peg.710
   MetaNetX MNXR63967

3. Hydrolysis of L-alanyl-L-glutamate, EC 3.4.11.23
   L-alanyl-L-glutamate + H2O <-> L-alanine + L-glutamate  (cytoplasm)
   Genes: g.1034.peg.657 or g.1034.peg.2063 or g.1034.peg.154 or g.1034.peg.710
   MetaNetX MNXR46338

4. Hydrolysis of L-alanylglycine, EC 3.4.11.23
   L-alanylglycine + H2O <-> L-alanine + Glycine  (cytoplasm)
   Genes: g.1034.peg.657 or g.1034.peg.2063 or g.1034.peg.154 or g.1034.peg.710
   MetaNetX MNXR63968

5. Hydrolysis of L-alanyl-L-histidine, EC 3.4.11.23
   L-alanyl-L-histidine + H2O <-> L-alanine + L-histidine  (cytoplasm)
   Genes: g.1034.peg.657 or g.1034.peg.154 or g.1034.peg.2063 or g.1034.peg.710
   MetaNetX MNXR63969

6. Hydrolysis of L-alanyl-L-leucine, EC 3.4.11.23
   L-alanyl-L-leucine + H2O <-> L-alanine + L-leucine  (cytoplasm)
   Genes: g.1034.peg.657 or g.1034.peg.154 or g.1034.peg.2063 or g.1034.peg.710
   MetaNetX MNXR14387

7. Hydrolysis of L-alanyl-L-threonine, EC 3.4.11.23
   L-alanyl-L-threonine + H2O <-> L-alanine + L-threonine  (cytoplasm)
   Genes: g.1034.peg.657 or g.1034.peg.154 or g.1034.peg.2063 or g.1034.peg.710
   MetaNetX MNXR80879

8. Hydrolysis of L-methionyl-L-alanine, EC 3.4.11.23
   H2O + L-methionyl-L-alanine <-> L-alanine + L-methionine  (cytoplasm)
   Genes: g.1034.peg.657 or g.1034.peg.154 or g.1034.peg.2063 or g.1034.peg.710
   MetaNetX MNXR80876

9. Hydrolysis of Glycyl-L-methionine, EC 3.4.11.23
   Glycyl-L-methionine + H2O <-> Glycine + L-methionine  (cytoplasm)
   Genes: g.1034.peg.657 or g.1034.peg.2063 or g.1034.peg.154 or g.1034.peg.710
   MetaNetX MNXR63965

10. Hydrolysis of Glycyl-L-asparagine, EC 3.4.11.23
   Glycyl-L-asparagine + H2O <-> L-asparagine + Glycine  (cytoplasm)
   Genes: g.1034.peg.657 or g.1034.peg.2063 or g.1034.peg.154 or g.1034.peg.710
   MetaNetX MNXR63971

11. Hydrolysis of Glycyl-L-aspartate, EC 3.4.11.23
   Glycyl-L-aspartate + H2O <-> L-aspartate + Glycine  (cytoplasm)
   Genes: g.1034.peg.657 or g.1034.peg.154 or g.1034.peg.2063 or g.1034.peg.710
   MetaNetX MNXR63975

12. Hydrolysis of Glycyl-L-glutamine, EC 3.4.11.23
   Glycyl-L-glutamine + H2O <-> L-glutamine + Glycine  (cytoplasm)
   Genes: g.1034.peg.657 or g.1034.peg.2063 or g.1034.peg.154 or g.1034.peg.710
   MetaNetX MNXR63972

13. Hydrolysis of Glycyl-L-glutamate, EC 3.4.11.23
   Glycyl-L-glutamate + H2O <-> L-glutamate + Glycine  (cytoplasm)
   Genes: g.1034.peg.657 or g.1034.peg.2063 or g.1034.peg.154 or g.1034.peg.710
   MetaNetX MNXR63973

14. Hydrolysis of Glycylleucine, EC 3.4.11.2
   Glycylleucine + H2O <-> Glycine + L-leucine  (cytoplasm)
   Genes: g.1034.peg.657 or g.1034.peg.154 or g.1034.peg.2063 or g.1034.peg.710
   MetaNetX MNXR100349

15. Hydrolysis of Glycylphenylalanine, EC 3.4.11.2
   Glycylphenylalanine + H2O <-> Glycine + L-phenylalanine  (cytoplasm)
   Genes: g.1034.peg.657 or g.1034.peg.2063 or g.1034.peg.154 or g.1034.peg.710
   MetaNetX MNXR100357

16. Hydrolysis of Prolylglycine, EC 3.4.13.18
   Glycylproline + H2O <-> Glycine + L-proline  (cytoplasm)
   Genes: g.1034.peg.657 or g.1034.peg.2063 or g.1034.peg.154 or g.1034.peg.710
   MetaNetX MNXR100360

17. Hydrolysis of Glycyl-L-tyrosine, EC 3.4.11.23
   Glycyl-L-tyrosine + H2O <-> Glycine + L-tyrosine  (cytoplasm)
   Genes: g.1034.peg.657 or g.1034.peg.154 or g.1034.peg.2063 or g.1034.peg.710
   MetaNetX MNXR29607

18. Gly-Cys aminopeptidase
   Gly-Cys + H2O -> L-cysteine + Glycine  (cytoplasm)
   Genes: g.1034.peg.657 or g.1034.peg.154 or g.1034.peg.2063 or g.1034.peg.710
   MetaNetX MNXR29604

Genes: g.1034.peg.657, g.1034.peg.2063, g.1034.peg.154, g.1034.peg.710